Basal transcription factors - Pogona vitticeps (central bearded dragon)
KEGG pathway pvt03022
Organism: Pogona vitticeps (central bearded dragon) (Eukaryotes > Animals > Reptiles > Squamata)
Projected from a reference pathway through KEGG orthologs, so not all of it need apply to this organism.
Class: Genetic Information Processing > Transcription

[Genes]
- CDK7 (110073953): cyclin-dependent kinase 7 [K02202; EC 2.7.11.22, 2.7.11.23]
- TBP (110083079): TATA-box-binding protein [K03120]
- TBPL1 (110091273): TATA box-binding protein-like protein 1 [K03120]
- TBPL2 (110091700): TATA box-binding protein-like protein 2 [K03120]
- GTF2I (110083278): general transcription factor II-I isoform X1 [K03121]
- GTF2A1L (110088910): transcription initiation factor TFIIA large subunit [K03122]
- GTF2A1 (110089515): transcription initiation factor TFIIA large subunit [K03122]
- GTF2A2 (110074507): transcription initiation factor TFIIA small subunit [K03123]
- GTF2B (110079468): transcription initiation factor TFIIB [K03124]
- TAF1 (110080155): transcription initiation factor TFIID subunit 1 [K03125; EC 2.3.1.48, 2.7.11.1]
- TAF12 (110086155): transcription initiation factor TFIID subunit 12 isoform X1 [K03126]
- TAF13 (110074618): transcription initiation factor TFIID subunit 13 [K03127]
- TAF2 (110080542): transcription initiation factor TFIID subunit 2 isoform X1 [K03128]
- TAF4B (110074950): transcription initiation factor TFIID subunit 4B isoform X1 [K03129]
- TAF4 (110086876): transcription initiation factor TFIID subunit 4 [K03129]
- TAF5L (110075335): TAF5-like RNA polymerase II p300/CBP-associated factor-associated factor 65 kDa subunit 5L isoform X1 [K03130]
- TAF5 (110076641): transcription initiation factor TFIID subunit 5 isoform X1 [K03130]
- TAF6 (110077441): transcription initiation factor TFIID subunit 6 [K03131]
- TAF6L (110088142): TAF6-like RNA polymerase II p300/CBP-associated factor-associated factor 65 kDa subunit 6L [K03131]
- TAF7L (110084948): transcription initiation factor TFIID subunit 7-like isoform X1 [K03132]
- TAF10 (110078110): transcription initiation factor TFIID subunit 10 [K03134]
- TAF11 (110080322): transcription initiation factor TFIID subunit 11 [K03135]
- GTF2E1 (110076918): transcription initiation factor TFIIE subunit alpha [K03136]
- GTF2E2 (110087365): transcription initiation factor TFIIE subunit beta [K03137]
- GTF2F1 (110081755): transcription initiation factor TFIIF subunit alpha [K03138]
- GTF2F2 (110080825): transcription initiation factor TFIIF subunit beta [K03139; EC 5.6.2.-]
- GTF2H1 (110088545): general transcription factor IIH subunit 1 [K03141]
- GTF2H2 (110077355): general transcription factor IIH subunit 2 [K03142]
- GTF2H3 (110083841): general transcription factor IIH subunit 3 isoform X1 [K03143]
- GTF2H4 (110070653): general transcription factor IIH subunit 4 [K03144]
- CCNH (110073995): cyclin-H [K06634]
- MNAT1 (110089856): CDK-activating kinase assembly factor MAT1 isoform X1 [K10842]
- ERCC3 (110085294): LOW QUALITY PROTEIN: TFIIH basal transcription factor complex helicase XPB subunit [K10843; EC 5.6.2.4]
- ERCC2 (110075698): TFIIH basal transcription factor complex helicase XPD subunit [K10844; EC 5.6.2.3]
- GTF2H5 (110087741): general transcription factor IIH subunit 5 [K10845]
- TAF8 (110080670): transcription initiation factor TFIID subunit 8 [K14649]
- TAF3 (110087867): transcription initiation factor TFIID subunit 3 [K14650]
- 110085131: TATA-binding protein-associated factor 2N-like [K14651]
